Toll and Imd signaling pathway - Pseudochaenichthys georgianus (South Georgia icefish)
KEGG pathway pgeo04624
Organism: Pseudochaenichthys georgianus (South Georgia icefish) (Eukaryotes > Animals > Fishes > other Teleostei)
Derived from the reference map by orthology, which does not show that the pathway is active here.
Class: Organismal Systems > Immune system

Interactions and regulation (reference wiring, genes placed by orthology)
- Key: -> activation, -| inhibition, => induced expression, =| repressed expression, --- binding, -+- dissociation, ..> indirect effect, -/- lost interaction, ... state change.
- irak4 --- myd88
- nfkbiaa/nfkbiab --- rel
- fbxw11a -> nfkbiaa/nfkbiab (ubiquitination)
- duox -> Hydrogen peroxide
- mapk12b group (mapk12b, mapk14b, mapk12a, mapk14a, mapk13, mapk11, zgc:171775) -> atf2 (phosphorylation)
- ube2d4/117464935 [UBE2D] --- ube2v1/ube2v2; birc2
- ube2v1/ube2v2 --- ube2nb/ube2na
- birc2 --- ube2nb/ube2na
- birc2 --- casp8/casp10/117463024 [CASP8] (ubiquitination)
- casp8/casp10/117463024 [CASP8] --- fadd
- map3k7/117467728 [MAP3K7] -> map2k7 (phosphorylation)
- map3k7/117467728 [MAP3K7] --- tab2
- map2k7 -> mapk9 group (mapk9, mapk10, mapk8a, mapk8b) (phosphorylation)
- ikbkb -> 117442241 [NFKB1] (phosphorylation)
- faf1 -| 117442241 [NFKB1]

Genes
- pglyrp5 (117443604): peptidoglycan recognition protein [K01446]
- 117446840: peptidoglycan recognition protein [K01446]
- pglyrp6 (117451319): peptidoglycan recognition protein [K01446]
- fadd (117463391): FAS-associated death domain protein [K02373]
- 117442241: nuclear factor NF-kappa-B p105 subunit [K02580]
- fbxw11a (117453725): F-box and WD repeat domain-containing 11-A [K03362]
- casp8 (117462527): caspase-8 [K04398; EC 3.4.22.61]
- 117463024: caspase-3-like isoform X1 [K04398; EC 3.4.22.61]
- casp10 (117467008): caspase-8 [K04398; EC 3.4.22.61]
- tab2 (117440205): TGF-beta-activated kinase 1 and MAP3K7-binding protein 2 isoform X1 [K04404]
- map3k7 (117439745): mitogen-activated protein kinase kinase kinase 7 isoform X1 [K04427; EC 2.7.11.25]
- 117467728: mitogen-activated protein kinase kinase kinase 7-like [K04427; EC 2.7.11.25]
- map3k4 (117459814): mitogen-activated protein kinase kinase kinase 4 isoform X1 [K04428; EC 2.7.11.25]
- map2k7 (117446901): dual specificity mitogen-activated protein kinase kinase 7 isoform X1 [K04431; EC 2.7.12.2]
- mapk9 (117453597): mitogen-activated protein kinase 9 [K04440; EC 2.7.11.24]
- mapk10 (117455943): mitogen-activated protein kinase 10 isoform X1 [K04440; EC 2.7.11.24]
- mapk8a (117459620): mitogen-activated protein kinase 8 isoform X1 [K04440; EC 2.7.11.24]
- mapk8b (117464330): LOW QUALITY PROTEIN: mitogen-activated protein kinase 8 [K04440; EC 2.7.11.24]
- mapk12b (117439284): mitogen-activated protein kinase 12b [K04441; EC 2.7.11.24]
- mapk14b (117446514): mitogen-activated protein kinase 14B isoform X1 [K04441; EC 2.7.11.24]
- mapk12a (117448716): LOW QUALITY PROTEIN: mitogen-activated protein kinase 12 [K04441; EC 2.7.11.24]
- mapk14a (117449171): mitogen-activated protein kinase 14A isoform X1 [K04441; EC 2.7.11.24]
- mapk13 (117449611): mitogen-activated protein kinase 13 [K04441; EC 2.7.11.24]
- zgc:171775 (117449928): STKc_p38 domain-containing protein [K04441; EC 2.7.11.24]
- mapk11 (117468320): mitogen-activated protein kinase 11 [K04441; EC 2.7.11.24]
- jun (117445372): transcription factor AP-1 [K04448]
- june (117455908): LOW QUALITY PROTEIN: junE proto-oncogene, AP-1 transcription factor subunit [K04448]
- 117462217: transcription factor AP-1-like [K04448]
- atf2 (117466171): cyclic AMP-dependent transcription factor ATF-2 isoform X1 [K04450]
- myd88 (117465800): myeloid differentiation primary response protein MyD88 [K04729]
- irak4 (117447743): interleukin-1 receptor-associated kinase 4 isoform X1 [K04733; EC 2.7.11.1]
- nfkbiaa (117440292): NF-kappa-B inhibitor alpha-like [K04734]
- nfkbiab (117467352): nuclear factor of kappa light polypeptide gene enhancer in B-cells inhibitor, alpha b [K04734]
- ube2d4 (117452144): ubiquitin-conjugating enzyme E2 D4 [K06689; EC 2.3.2.23]
- 117464935: ubiquitin-conjugating enzyme E2 D4-like [K06689; EC 2.3.2.23]
- ikbkb (117452298): inhibitor of nuclear factor kappa-B kinase subunit beta [K07209; EC 2.7.11.10]
- rel (117459390): proto-oncogene c-Rel [K09254]
- 117440935: ankyrin-2-like [K09255]
- 117463326: ankyrin-2 [K09255]
- ube2nb (117439120): ubiquitin-conjugating enzyme E2 N [K10580; EC 2.3.2.23]
- ube2na (117448629): ubiquitin-conjugating enzyme E2 N [K10580; EC 2.3.2.23]
- ube2v1 (117446881): ubiquitin-conjugating enzyme E2 variant [K10704]
- ube2v2 (117462867): ubiquitin-conjugating enzyme E2 variant [K10704]
- duox (117448565): dual oxidase 1 [K13411; EC 1.6.3.1, 1.11.1.-]
- birc2 (117458383): baculoviral IAP repeat-containing protein 2 isoform X1 [K16060]
- faf1 (117445483): FAS-associated factor 1 [K20703]
